HIF-1 signaling pathway - Dasypus novemcinctus (nine-banded armadillo)
KEGG pathway dnm04066
Organism: Dasypus novemcinctus (nine-banded armadillo) (Eukaryotes > Animals > Mammals > other Eutheria)
The steps and any description are KEGG's general ones. This genome's genes are matched to them by orthology.
Class: Environmental Information Processing > Signal transduction

## Interactions and regulation (reference wiring, genes placed by orthology)
* Key: -> activation, -| inhibition, => induced expression, =| repressed expression, --- binding, -+- dissociation, ..> indirect effect, -/- lost interaction, ... state change.
* IL6/101429481 [IL6] -> IL6R
* IL6R -> STAT3 (indirect effect)
* STAT3 => HIF1A
* IFNG -> IFNGR1/IFNGR2
* IFNGR1/IFNGR2 -> RELA/NFKB1 (indirect effect)
* RELA/NFKB1 => HIF1A
* EGF/IGF1 -> INSR group (INSR, EGFR, IGF1R, ERBB2)
* INSR group -> MAP2K1/MAP2K2; PIK3CB group (PIK3CB, PIK3CD, PIK3CA, PIK3R3, PIK3R2, PIK3R1) (indirect effect)
* MAP2K1/MAP2K2 -> MAPK1/MAPK3
* MAPK1/MAPK3 -> MKNK1/MKNK2
* MAPK1/MAPK3 -| EIF4EBP1
* MKNK1/MKNK2 -> EIF4E2/EIF4E1B/101424862 [EIF4E]
* EIF4EBP1 -| EIF4E2/EIF4E1B/101424862 [EIF4E]
* PIK3CB group -> AKT2/AKT3/AKT1
* AKT2/AKT3/AKT1 -> MTOR (indirect effect)
* MTOR -> RPS6KB2/RPS6KB1
* MTOR -| EIF4EBP1
* RPS6KB2/RPS6KB1 -> RPS6
* Lipopolysaccharide -> TLR4
* TLR4 -> RELA/NFKB1 (indirect effect)
* the complex of RBX1 + ELOB + ELOC -| HIF1A (ubiquitination)
* Nitric oxide -| EGLN2/EGLN3/101438279 [EGLN]
* EGLN2/EGLN3/101438279 [EGLN] -> HIF1A
* Oxygen -> EGLN2/EGLN3/101438279 [EGLN]
* Fe2+ -> EGLN2/EGLN3/101438279 [EGLN]
* the complex of ARNT + CREBBP/EP300 + HIF1A => TIMP1; LTBR; EPO; TF; TFRC; VEGFA; FLT1; EGF; SERPINE1; ANGPT1/ANGPT2/ANGPT4; TEK; EDN1; NOS2; NOS3; HMOX1; NPPA; SLC2A1; PDK1; HK2 group (HK2, HK3, HK1, HKDC1); PFKP/PFKM/PFKL; GAPDH/101431660 [GAPDH]; ALDOA/ALDOC/ALDOB; PGK1/101442388 [PGK]; 101447333 [PFKFB3]; LDHC group (LDHC, LDHA, LDHB, 101418090 [LDH], 101420965 [LDH], 101440370 [LDH], 101441375 [LDH], 101443258 [LDH], 101445802 [LDH]); BCL2; CDKN1A/CDKN1B; ENO1/ENO3/ENO2
* Ascorbate -> EGLN2/EGLN3/101438279 [EGLN]
* 2-Oxoglutarate -> EGLN2/EGLN3/101438279 [EGLN]
* CYBB -> Superoxide
* Superoxide -> PLCG1/PLCG2
* PLCG1/PLCG2 -> Diacylglycerol; D-myo-Inositol 1,4,5-trisphosphate
* Diacylglycerol -> PRKCA/PRKCB/PRKCG
* PRKCA/PRKCB/PRKCG -> MTOR
* PRKCA/PRKCB/PRKCG -| EGLN2/EGLN3/101438279 [EGLN]
* Calcium cation -> CAMK2G group (CAMK2G, CAMK2D, CAMK2A, CAMK2B)
* CAMK2G group -> CREBBP/EP300
* PDK1 -| PDHA2/PDHA1/PDHB (phosphorylation)

## Genes
* 101418090: L-lactate dehydrogenase [K00016; EC 1.1.1.27]
* 101420965: L-lactate dehydrogenase [K00016; EC 1.1.1.27]
* LDHC (101433367): L-lactate dehydrogenase C chain [K00016; EC 1.1.1.27]
* LDHA (101433806): L-lactate dehydrogenase A chain [K00016; EC 1.1.1.27]
* 101440370: L-lactate dehydrogenase [K00016; EC 1.1.1.27]
* 101441375: L-lactate dehydrogenase [K00016; EC 1.1.1.27]
* LDHB (101441788): L-lactate dehydrogenase B chain [K00016; EC 1.1.1.27]
* 101443258: L-lactate dehydrogenase [K00016; EC 1.1.1.27]
* 101445802: L-lactate dehydrogenase [K00016; EC 1.1.1.27]
* GAPDH (101425113): LOW QUALITY PROTEIN: glyceraldehyde-3-phosphate dehydrogenase [K00134; EC 1.2.1.12]
* 101431660: glyceraldehyde-3-phosphate dehydrogenase [K00134; EC 1.2.1.12]
* PDHA2 (101428548): pyruvate dehydrogenase E1 component subunit alpha [K00161; EC 1.2.4.1]
* PDHA1 (101433940): pyruvate dehydrogenase E1 component subunit alpha, somatic form, mitochondrial [K00161; EC 1.2.4.1]
* PDHB (101418524): pyruvate dehydrogenase E1 component subunit beta, mitochondrial isoform X1 [K00162; EC 1.2.4.1]
* HMOX1 (101420627): heme oxygenase 1 [K00510; EC 1.14.14.18]
* HK2 (101420683): hexokinase-2 [K00844; EC 2.7.1.1]
* HK3 (101422567): hexokinase-3 [K00844; EC 2.7.1.1]
* HK1 (101429566): hexokinase-1 [K00844; EC 2.7.1.1]
* HKDC1 (101440515): putative hexokinase HKDC1 isoform X1 [K00844; EC 2.7.1.1]
* PFKP (101411321): ATP-dependent 6-phosphofructokinase, platelet type isoform X1 [K00850; EC 2.7.1.11]
* PFKM (101431913): LOW QUALITY PROTEIN: ATP-dependent 6-phosphofructokinase, muscle type [K00850; EC 2.7.1.11]
* PFKL (101441339): ATP-dependent 6-phosphofructokinase, liver type-like [K00850; EC 2.7.1.11]
* PIK3CB (101426945): phosphatidylinositol 4,5-bisphosphate 3-kinase catalytic subunit beta isoform [K00922; EC 2.7.1.153]
* PIK3CD (101443761): phosphatidylinositol 4,5-bisphosphate 3-kinase catalytic subunit delta isoform isoform X1 [K00922; EC 2.7.1.153]
* PIK3CA (101444276): phosphatidylinositol 4,5-bisphosphate 3-kinase catalytic subunit alpha isoform [K00922; EC 2.7.1.153]
* PGK1 (101433118): phosphoglycerate kinase 1 [K00927; EC 2.7.2.3]
* 101442388: LOW QUALITY PROTEIN: phosphoglycerate kinase 1-like [K00927; EC 2.7.2.3]
* 101447333: 6-phosphofructo-2-kinase/fructose-2, 6-bisphosphatase 3 [K01103; EC 2.7.1.105, 3.1.3.46]
* PLCG1 (101411498): 1-phosphatidylinositol 4,5-bisphosphate phosphodiesterase gamma-1 [K01116; EC 3.1.4.11]
* ALDOA (101436580): fructose-bisphosphate aldolase A [K01623; EC 4.1.2.13]
* ALDOC (101437627): fructose-bisphosphate aldolase C [K01623; EC 4.1.2.13]
* ALDOB (101444680): fructose-bisphosphate aldolase B [K01623; EC 4.1.2.13]
* ENO1 (101412113): enolase 1/2/3 [K01689; EC 4.2.1.11]
* ENO3 (101435052): enolase 1/2/3 [K01689; EC 4.2.1.11]
* ENO2 (101442223): enolase 1/2/3 [K01689; EC 4.2.1.11]
* BCL2 (101445333): apoptosis regulator Bcl-2 isoform X1 [K02161]
* NFKB1 (101437556): LOW QUALITY PROTEIN: nuclear factor NF-kappa-B p105 subunit [K02580]
* PIK3R3 (101423744): phosphatidylinositol 3-kinase regulatory subunit gamma [K02649]
* PIK3R2 (101433347): phosphatidylinositol 3-kinase regulatory subunit beta [K02649]
* PIK3R1 (101435351): phosphatidylinositol 3-kinase regulatory subunit alpha isoform X1 [K02649]
* PRKCA (101447838): protein kinase C alpha type isoform X1 [K02677; EC 2.7.11.13]
* RPS6 (101442966): 40S ribosomal protein S6 [K02991]
* LTBR (101429977): tumor necrosis factor receptor superfamily member 3 [K03159]
* EIF4E2 (101423038): eukaryotic translation initiation factor 4E type 2 isoform X1 [K03259]
* 101424862: translation initiation factor 4E [K03259]
* EIF4E1B (101434873): eukaryotic translation initiation factor 4E type 1B [K03259]
* RBX1 (101444027): E3 ubiquitin-protein ligase RBX1 [K03868; EC 2.3.2.32]
* CUL2 (101421380): cullin-2 isoform X1 [K03870]
* ELOC (101415135): elongin-C [K03872]
* ELOB (101444861): elongin-B [K03873]
* SERPINE1 (101444311): plasminogen activator inhibitor 1 [K03982]
* EGF (101418748): pro-epidermal growth factor isoform X1 [K04357]
* EGFR (105746538): epidermal growth factor receptor [K04361; EC 2.7.10.1]
* MAP2K1 (101435268): dual specificity mitogen-activated protein kinase kinase 1 isoform X1 [K04368; EC 2.7.12.2]
* MAP2K2 (101420546): mitogen-activated protein kinase kinase 2 [K04369; EC 2.7.12.2]
* MAPK1 (101430570): mitogen-activated protein kinase 1 [K04371; EC 2.7.11.24]
* MAPK3 (101435742): mitogen-activated protein kinase 3 [K04371; EC 2.7.11.24]
* MKNK1 (101416000): MAP kinase-interacting serine/threonine-protein kinase 1 isoform X1 [K04372; EC 2.7.11.1]
* MKNK2 (101430930): MAP kinase-interacting serine/threonine-protein kinase 2 [K04372; EC 2.7.11.1]
* AKT2 (101419022): RAC-beta serine/threonine-protein kinase isoform X1 [K04456; EC 2.7.11.1]
* AKT3 (101428799): RAC-gamma serine/threonine-protein kinase isoform X1 [K04456; EC 2.7.11.1]
* AKT1 (101445813): RAC-alpha serine/threonine-protein kinase [K04456; EC 2.7.11.1]
* CREBBP (101419186): LOW QUALITY PROTEIN: CREB-binding protein [K04498; EC 2.3.1.48]
* EP300 (101443141): LOW QUALITY PROTEIN: histone acetyltransferase p300 [K04498; EC 2.3.1.48]
* CAMK2G (101427403): calcium/calmodulin-dependent protein kinase type II subunit gamma [K04515; EC 2.7.11.17]
* CAMK2D (101438745): calcium/calmodulin-dependent protein kinase type II subunit delta isoform X4 [K04515; EC 2.7.11.17]
* CAMK2A (101442429): calcium/calmodulin-dependent protein kinase type II subunit alpha isoform X2 [K04515; EC 2.7.11.17]
* CAMK2B (101445683): LOW QUALITY PROTEIN: calcium/calmodulin-dependent protein kinase type II subunit beta [K04515; EC 2.7.11.17]
* INSR (101431970): insulin receptor isoform X1 [K04527; EC 2.7.10.1]
* IFNG (101422877): interferon gamma [K04687]
* RPS6KB2 (101434210): ribosomal protein S6 kinase beta-2 [K04688; EC 2.7.11.1]
* RPS6KB1 (101439255): ribosomal protein S6 kinase beta-1 isoform X1 [K04688; EC 2.7.11.1]
* STAT3 (101444225): signal transducer and activator of transcription 3 isoform X1 [K04692]
* RELA (101417885): transcription factor p65 [K04735]
* IL6R (101421663): interleukin-6 receptor subunit alpha [K05055]
* ERBB2 (101425577): receptor tyrosine-protein kinase erbB-2 [K05083; EC 2.7.10.1]
* IGF1R (101416767): insulin-like growth factor 1 receptor [K05087; EC 2.7.10.1]
* FLT1 (101433858): vascular endothelial growth factor receptor 1 [K05096; EC 2.7.10.1]
* TEK (101417906): angiopoietin-1 receptor isoform X1 [K05121; EC 2.7.10.1]
* IFNGR1 (101416634): interferon gamma receptor 1 [K05132]
* IFNGR2 (101425494): interferon gamma receptor 2 [K05133]
* 101429481: interleukin 6 [K05405]
* IL6 (101443963): interleukin-6 [K05405]
* EPO (101442445): erythropoietin [K05437]
* VEGFA (101418722): vascular endothelial growth factor A [K05448]
* IGF1 (101440893): insulin-like growth factor I isoform X1 [K05459]
* ANGPT1 (101447530): angiopoietin-1 isoform X1 [K05465]
* ANGPT2 (101434699): angiopoietin-2 isoform X1 [K05466]
* ANGPT4 (101414859): angiopoietin-4 [K05467]
* PLCG2 (101428386): LOW QUALITY PROTEIN: 1-phosphatidylinositol 4,5-bisphosphate phosphodiesterase gamma-2 [K05859; EC 3.1.4.11]
* TFRC (101429828): transferrin receptor protein 1 [K06503]
* CDKN1B (101424995): cyclin-dependent kinase inhibitor 1B [K06624]
* CDKN1A (101423941): cyclin-dependent kinase inhibitor 1 [K06625]
* MTOR (101434069): LOW QUALITY PROTEIN: serine/threonine-protein kinase mTOR [K07203; EC 2.7.11.1]
* EIF4EBP1 (101428978): eukaryotic translation initiation factor 4E-binding protein 1 [K07205]
* SLC2A1 (101411329): solute carrier family 2, facilitated glucose transporter member 1 [K07299]
* HIF1A (101443806): hypoxia-inducible factor 1-alpha isoform X1 [K08268]
* EPAS1 (101411190): endothelial PAS domain-containing protein 1 [K09095]
* ARNT (101428022): aryl hydrocarbon receptor nuclear translocator [K09097]
* EGLN2 (101417560): hypoxia-inducible factor prolyl hydroxylase [K09592; EC 1.14.11.29]
* 101438279: hypoxia-inducible factor prolyl hydroxylase [K09592; EC 1.14.11.29]
* EGLN3 (101447775): hypoxia-inducible factor prolyl hydroxylase [K09592; EC 1.14.11.29]
* TLR4 (101436464): toll-like receptor 4 [K10160]
* PDK1 (101417929): pyruvate dehydrogenase kinase isoform 1 [K12077; EC 2.7.11.2]
* NPPA (101427056): natriuretic peptides A [K12334]
* NOS2 (101440596): LOW QUALITY PROTEIN: nitric oxide synthase, inducible [K13241; EC 1.14.13.39]
* NOS3 (101433723): LOW QUALITY PROTEIN: nitric oxide synthase, endothelial [K13242; EC 1.14.13.39]
* TF (101414564): serotransferrin [K14736]
* EDN1 (101440391): endothelin-1 [K16366]
* TIMP1 (101417970): metalloproteinase inhibitor 1 [K16451]
* PRKCB (101421680): protein kinase C beta type isoform X1 [K19662; EC 2.7.11.13]
* PRKCG (101447351): protein kinase C gamma type isoform X1 [K19663; EC 2.7.11.13]
* CYBB (101435396): cytochrome b-245 heavy chain isoform X3 [K21421; EC 1.-.-.-]
